Lysine biosynthesis - Spirosoma pollinicola
KEGG pathway spir00300
Organism: Spirosoma pollinicola (Prokaryotes > Bacteria > Bacteroidota > Spirosoma)
The steps and any description are KEGG's general ones. This genome's genes are matched to them by orthology.
Class: Metabolism > Amino acid metabolism

Lysine biosynthesis, DAP aminotransferase pathway, aspartate => lysine (module M00527, complete in this genome)
Step 1: L-Aspartate => 4-Phospho-L-aspartate. ATP + L-Aspartate <=> ADP + 4-Phospho-L-aspartate (R00480, EC 2.7.2.4). Catalysed by aspartate kinase: CWM47_10435, CWM47_10700; bifunctional aspartokinase / homoserine dehydrogenase 1: CWM47_04700.
Step 2: 4-Phospho-L-aspartate => L-Aspartate 4-semialdehyde. L-Aspartate 4-semialdehyde + Orthophosphate + NADP+ <=> 4-Phospho-L-aspartate + NADPH + H+ (R02291, EC 1.2.1.11). Catalysed by aspartate-semialdehyde dehydrogenase: CWM47_15095.
Step 3: L-Aspartate 4-semialdehyde => (2S,4S)-4-Hydroxy-2,3,4,5-tetrahydrodipicolinate. L-Aspartate 4-semialdehyde + Pyruvate <=> (2S,4S)-4-Hydroxy-2,3,4,5-tetrahydrodipicolinate + H2O (R10147, EC 4.3.3.7). Catalysed by 4-hydroxy-tetrahydrodipicolinate synthase: CWM47_07680, CWM47_26040.
Step 4: (2S,4S)-4-Hydroxy-2,3,4,5-tetrahydrodipicolinate => 2,3,4,5-Tetrahydrodipicolinate. 2,3,4,5-Tetrahydrodipicolinate + NAD+ + H2O <=> (2S,4S)-4-Hydroxy-2,3,4,5-tetrahydrodipicolinate + NADH + H+ (R04198, EC 1.17.1.8). Catalysed by 4-hydroxy-tetrahydrodipicolinate reductase: dapB (CWM47_13290). Alternatively: 2,3,4,5-Tetrahydrodipicolinate + NADP+ + H2O <=> (2S,4S)-4-Hydroxy-2,3,4,5-tetrahydrodipicolinate + NADPH + H+ (R04199, EC 1.17.1.8). Catalysed by 4-hydroxy-tetrahydrodipicolinate reductase: dapB.
Step 5: 2,3,4,5-Tetrahydrodipicolinate <=> LL-2,6-Diaminoheptanedioate. LL-2,6-Diaminoheptanedioate + 2-Oxoglutarate <=> 2,3,4,5-Tetrahydrodipicolinate + L-Glutamate + H2O (R07613, EC 2.6.1.83). Catalysed by LL-diaminopimelate aminotransferase: CWM47_24510.
Step 6: LL-2,6-Diaminoheptanedioate <=> meso-2,6-Diaminoheptanedioate (R02735, EC 5.1.1.7). Catalysed by diaminopimelate epimerase: CWM47_19235.
Step 7: meso-2,6-Diaminoheptanedioate => L-Lysine. meso-2,6-Diaminoheptanedioate <=> L-Lysine + CO2 (R00451, EC 4.1.1.20). Catalysed by diaminopimelate decarboxylase: lysA (CWM47_32915).

Lysine biosynthesis, succinyl-DAP pathway, aspartate => lysine (module M00016, partly present)
Step 1: L-Aspartate => 4-Phospho-L-aspartate. Reaction R00480 (CWM47_10435, CWM47_10700, CWM47_04700), as in step 1 of module M00527.
Step 2: 4-Phospho-L-aspartate => L-Aspartate 4-semialdehyde. Reaction R02291 (CWM47_15095), as in step 2 of module M00527.
Step 3: L-Aspartate 4-semialdehyde => (2S,4S)-4-Hydroxy-2,3,4,5-tetrahydrodipicolinate. Reaction R10147 (CWM47_07680, CWM47_26040), as in step 3 of module M00527.
Step 4: (2S,4S)-4-Hydroxy-2,3,4,5-tetrahydrodipicolinate => 2,3,4,5-Tetrahydrodipicolinate. Reaction R04198 (dapB), as in step 4 of module M00527. Alternatively: Reaction R04199 (dapB), as in step 4 of module M00527.
Step 5: 2,3,4,5-Tetrahydrodipicolinate => N-Succinyl-2-L-amino-6-oxoheptanedioate. Succinyl-CoA + 2,3,4,5-Tetrahydrodipicolinate + H2O <=> CoA + N-Succinyl-2-L-amino-6-oxoheptanedioate (R04365, EC 2.3.1.117). Catalysed by 2,3,4,5-tetrahydropyridine-2,6-dicarboxylate N-succinyltransferase: CWM47_14595.
Step 6: N-Succinyl-2-L-amino-6-oxoheptanedioate <=> N-Succinyl-LL-2,6-diaminoheptanedioate. N-Succinyl-LL-2,6-diaminoheptanedioate + 2-Oxoglutarate <=> N-Succinyl-2-L-amino-6-oxoheptanedioate + L-Glutamate (R04475, EC 2.6.1.17). Catalysed by acetylornithine/N-succinyldiaminopimelate aminotransferase: CWM47_19060.
Step 7: N-Succinyl-LL-2,6-diaminoheptanedioate => LL-2,6-Diaminoheptanedioate. Reaction R02734. No gene is listed for this step.
Step 8: LL-2,6-Diaminoheptanedioate <=> meso-2,6-Diaminoheptanedioate. Reaction R02735 (CWM47_19235), as in step 6 of module M00527.
Step 9: meso-2,6-Diaminoheptanedioate => L-Lysine. Reaction R00451 (lysA), as in step 7 of module M00527.

Further reactions
- meso-2,6-Diaminoheptanedioate => UDP-N-acetylmuramoyl-L-alanyl-gamma-D-glutamyl-meso-2,6-diaminopimelate. ATP + UDP-N-acetylmuramoyl-L-alanyl-D-glutamate + meso-2,6-Diaminoheptanedioate <=> ADP + Orthophosphate + UDP-N-acetylmuramoyl-L-alanyl-gamma-D-glutamyl-meso-2,6-diaminopimelate (R02788, EC 6.3.2.13). Catalysed by UDP-N-acetylmuramoyl-L-alanyl-D-glutamate--2,6-diaminopimelate ligase: CWM47_23865.
- UDP-N-acetylmuramoyl-L-alanyl-gamma-D-glutamyl-meso-2,6-diaminopimelate => UDP-N-acetylmuramoyl-L-alanyl-D-glutamyl-6-carboxy-L-lysyl-D-alanyl-D-alanine. ATP + UDP-N-acetylmuramoyl-L-alanyl-gamma-D-glutamyl-meso-2,6-diaminopimelate + D-Alanyl-D-alanine <=> ADP + Orthophosphate + UDP-N-acetylmuramoyl-L-alanyl-D-glutamyl-6-carboxy-L-lysyl-D-alanyl-D-alanine (R04617, EC 6.3.2.10). Catalysed by Alr-MurF fusion protein: CWM47_13415; UDP-N-acetylmuramoyl-tripeptide--D-alanyl-D-alanine ligase: CWM47_05385.
- L-Homoserine <=> L-Aspartate 4-semialdehyde. L-Homoserine + NAD+ <=> L-Aspartate 4-semialdehyde + NADH + H+ (R01773, EC 1.1.1.3). Catalysed by bifunctional aspartokinase / homoserine dehydrogenase 1: CWM47_04700.
- L-Homoserine <=> L-Aspartate 4-semialdehyde. L-Homoserine + NADP+ <=> L-Aspartate 4-semialdehyde + NADPH + H+ (R01775, EC 1.1.1.3). Catalysed by bifunctional aspartokinase / homoserine dehydrogenase 1: CWM47_04700.

Modules complete in this genome
- Lysine biosynthesis, DAP aminotransferase pathway, aspartate => lysine (M00527)
